Histidine biosynthesis in Dialister massiliensis Marseille-P5638

Genome GCF_900343095.1 (Negativicutes); 10 of 11 orthologous groups present.

- PrsA, Phosphoribosylpyrophosphate synthetase (COG0462; EC 2.7.6.1): DHT67_RS00275 (WP_108849610.1, 317 aa)
- HisG, ATP phosphoribosyltransferase (COG0040; EC 2.4.2.17): DHT67_RS07395 (WP_231939263.1, 207 aa)
- HisI2, Phosphoribosyl-ATP pyrophosphohydrolase (COG0140; EC 3.6.1.31): DHT67_RS07360 (WP_108850442.1, 225 aa)
- HisI1, Phosphoribosyl-AMP cyclohydrolase (COG0139; EC 3.5.4.19): DHT67_RS07360 (WP_108850442.1, 225 aa)
- HisA, Phosphoribosylformimino-5-aminoimidazole carboxamide ribonucleotide (ProFAR) isomerase (COG0106; EC 5.3.1.16): DHT67_RS07370 (WP_108850444.1, 237 aa)
- HisF, Imidazole glycerol-phosphate, synthase subunit (COG0107; EC 4.3.2.10): DHT67_RS07365 (WP_108850443.1, 253 aa)
- HisH, Imidazole glycerol-phosphate synthase, glutamine amidotransferase subunit (COG0118; EC 4.3.2.10): DHT67_RS07375 (WP_022383215.1, 205 aa)
- HisB2, Imidazole glycerol-phosphate dehydratase (COG0131; EC 4.2.1.19): DHT67_RS07380 (WP_022383214.1, 194 aa)
- HisB1/GmhB, Histidinol phosphatase, HAD superfamily (COG0241; EC 3.1.3.15): DHT67_RS01300 (WP_108850879.1, 177 aa)
- HisD, Histidinol dehydrogenase (COG0141; EC 1.1.1.23): DHT67_RS07390 (WP_108850944.1, 430 aa)
Not found in this genome: HIS2 (COG1387)
